Organism: Solanum lycopersicum
Source: MapMan bin assignment (PLAZA 5.0)

Genes assigned to this bin (1):
- Solyc07g042820.3

MapMan bin: Photosynthesis > photophosphorylation > photosystem II > photosynthetic acclimation > non-photochemical quenching (NPQ) > qE/qZ-type quenching > regulatory protein (DLDG1)
Identifier: 1.1.1.5.3.1.5
Parent bin: Photosynthesis > photophosphorylation > photosystem II > photosynthetic acclimation > non-photochemical quenching (NPQ) > qE/qZ-type quenching
